# Arginine biosynthesis - Acidaminococcus fermentans
KEGG pathway afn00220
Organism: Acidaminococcus fermentans (Prokaryotes > Bacteria > other Bacillota > Acidaminococcus)
Derived from the reference map by orthology, which does not show that the pathway is active here.
Class: Metabolism > Amino acid metabolism

Arginine biosynthesis, ornithine => arginine (module M00844, complete in this genome):
Step 1: Carbamoyl phosphate + L-Ornithine => L-Citrulline. Carbamoyl phosphate + L-Ornithine <=> Orthophosphate + L-Citrulline (R01398, EC 2.1.3.3). Catalysed by ornithine carbamoyltransferase: Acfer_0597.
Step 2: L-Citrulline + L-Aspartate => N-(L-Arginino)succinate. ATP + L-Citrulline + L-Aspartate <=> AMP + Diphosphate + N-(L-Arginino)succinate (R01954, EC 6.3.4.5). Catalysed by argininosuccinate synthase: Acfer_0598.
Step 3: N-(L-Arginino)succinate => L-Arginine + Fumarate. N-(L-Arginino)succinate <=> Fumarate + L-Arginine (R01086, EC 4.3.2.1). Catalysed by argininosuccinate lyase: Acfer_0599.

Arginine biosynthesis, glutamate => acetylcitrulline => arginine (module M00845, partly present):
Step 1: L-Glutamate => N-Acetyl-L-glutamate. Reaction R00259. No gene is listed for this step.
Step 2: N-Acetyl-L-glutamate => N-Acetyl-L-glutamate 5-phosphate. ATP + N-Acetyl-L-glutamate <=> ADP + N-Acetyl-L-glutamate 5-phosphate (R02649, EC 2.7.2.8). Catalysed by acetylglutamate kinase: Acfer_0595.
Step 3: N-Acetyl-L-glutamate 5-phosphate => N-Acetyl-L-glutamate 5-semialdehyde. N-Acetyl-L-glutamate 5-semialdehyde + Orthophosphate + NADP+ <=> N-Acetyl-L-glutamate 5-phosphate + NADPH + H+ (R03443, EC 1.2.1.38). Catalysed by N-acetyl-gamma-glutamyl-phosphate reductase: Acfer_0785.
Step 4: N-Acetyl-L-glutamate 5-semialdehyde => N-Acetylornithine. N-Acetylornithine + 2-Oxoglutarate <=> N-Acetyl-L-glutamate 5-semialdehyde + L-Glutamate (R02283, EC 2.6.1.11). Catalysed by acetylornithine/N-succinyldiaminopimelate aminotransferase: Acfer_0596.
Step 5: N-Acetylornithine + Carbamoyl phosphate => N-Acetyl-L-citrulline. Reaction R07245. No gene is listed for this step.
Step 6: N-Acetyl-L-citrulline => L-Citrulline. Reaction R09107. No gene is listed for this step.
Step 7: L-Citrulline + L-Aspartate => N-(L-Arginino)succinate. Reaction R01954 (Acfer_0598), as in step 2 of module M00844.
Step 8: N-(L-Arginino)succinate => L-Arginine + Fumarate. Reaction R01086 (Acfer_0599), as in step 3 of module M00844.

Ornithine-ammonia cycle (module M00978, partly present):
Step 1: Ammonia => L-Glutamine. ATP + L-Glutamate + Ammonia <=> ADP + Orthophosphate + L-Glutamine (R00253, EC 6.3.1.2). Catalysed by glutamine synthetase: Acfer_1586.
Step 2: L-Glutamine => Carbamoyl phosphate. 2 ATP + L-Glutamine + HCO3- + H2O <=> 2 ADP + Orthophosphate + L-Glutamate + Carbamoyl phosphate (R00575, EC 6.3.5.5). Catalysed by carbamoyl-phosphate synthase large subunit: Acfer_1315; carbamoyl-phosphate synthase small subunit: Acfer_1316.
Step 3: Carbamoyl phosphate => L-Citrulline. Reaction R01398 (Acfer_0597), as in step 1 of module M00844.
Step 4: L-Citrulline => N-(L-Arginino)succinate. Reaction R01954 (Acfer_0598), as in step 2 of module M00844.
Step 5: N-(L-Arginino)succinate => L-Arginine. Reaction R01086 (Acfer_0599), as in step 3 of module M00844.
Step 6: L-Arginine => CO2 + Ammonia. Reaction R13308. No gene is listed for this step.

Further reactions:
  L-Glutamate <=> Ammonia. L-Glutamate + NAD+ + H2O <=> 2-Oxoglutarate + Ammonia + NADH + H+ (R00243, EC 1.4.1.2). Catalysed by glutamate dehydrogenase: Acfer_1756.
  L-Glutamine => Ammonia. L-Glutamine + H2O <=> L-Glutamate + Ammonia (R00256, EC 3.5.1.2, 6.3.5.5). Catalysed by glutaminase: Acfer_0049; carbamoyl-phosphate synthase large subunit: Acfer_1315; carbamoyl-phosphate synthase small subunit: Acfer_1316.
  2-Oxoglutarate => L-Glutamate. L-Aspartate + 2-Oxoglutarate <=> Oxaloacetate + L-Glutamate (R00355, EC 2.6.1.1). Catalysed by aspartate aminotransferase: Acfer_0482; aspartate aminotransferase: Acfer_0715.

Compounds on the reference map, across all species:
CO2; Ammonia; L-Glutamate; 2-Oxoglutarate; L-Aspartate; L-Arginine; L-Glutamine; L-Ornithine; Urea; Fumarate; Carbamoyl phosphate; L-Citrulline; N-Acetylornithine; N-Acetyl-L-glutamate; Urea-1-carboxylate; N-Acetyl-L-glutamate 5-semialdehyde; N-(L-Arginino)succinate; N-Acetyl-L-glutamate 5-phosphate; N-Acetyl-L-citrulline; LysW-L-glutamate; LysW-L-glutamyl 5-phosphate; LysW-L-glutamate 5-semialdehyde; LysW-L-ornithine

Modules complete in this genome:
  Arginine biosynthesis, ornithine => arginine (M00844)

Related pathways:
  Citrate cycle (TCA cycle); Pyrimidine metabolism; Alanine, aspartate and glutamate metabolism; Arginine and proline metabolism; D-Amino acid metabolism; Nitrogen metabolism
